flavin biosynthesis I (bacteria and plants)

Organism: Ricinus communis
Source: CastorbeanCyc enzyme list, placed on PMN pathways by enzyme name (computationally predicted pathway/genome database)

Identifier: RIBOSYN2-PWY
Synonyms: riboflavin, FMN and FAD biosynthesis; vitamin B2 biosynthesis
Pathway class: Flavin Biosynthesis
Evidence in the reference record: experimental

Summary (from the reference record of this pathway):
General background: Riboflavin (vitamin B2) is produced exclusively in microorganisms and plants and has to be taken up by humans through their diet. In addition, a large amount of riboflavin is manufactured biotechnically to satisfy the need for this vitamin in human and animal nutrition and as a food colorant [PMID 16010344]. Riboflavin is the precursor for the flavocoenzymes FMN and FAD which constitute essential cofactors in crucial life processes in all organisms such as electron transport, photosynthesis, fatty acid oxidation and vitamin metabolism [PMID 16183635]. About the pathway: The biosynthesis of riboflavin is fed by two branches and is built from one molecule of GTP and two molecules of ribulose 5-phosphate. The first committed step in the pathway is catalyzed by GTP cyclohydrolase II which is a bifunctional enzyme also expressing 3,4-dihydroxy-2-butanone 4-phosphate synthase activity. Therefore the enzyme catalyzes the first steps in both branches, i.e. the formation of the pyrimidine and of the carbohydrate from GTP and ribulose-5-phosphate, respectively [PMID 7642114] [PMID 10783978]. The deamination of the reaction product 2,5-diamino-6-ribosylamino-4(3H)-pyrimidinone 5'-phosphate to form 5-amino-6-ribosylamino-2,4(1H,3H)-pyrimidinedione 5'-phosphate is carried out by diaminohydroxyphosphoribosylaminopyrimidine deaminase which activity has been demonstrated in Arabidopsis thaliana [PMID 15208317]. The further metabolization to 5-amino-6-ribitylamino-2,4(1H,3H)-pyrimidinedione occurs by the consecutive action of a reductase and a phosphatase which both have not yet been identified in Arabidopsis. The condensation of that pyrimidine derivative with 3,4-dihydroxy-2-butanone-4-phosphate (from the ribulose 5-phosphate branch) to afford 6,7-dimethyl-8-ribityllumazine is carried out by 6,7-dimethyl-8-ribityllumazine (DMRL) synthase [PMID 10419541], an enzyme with a complex structure of 60 identical 16.5-kDa subunits [PMID 10595538]. The following dismutation of 6,7-dimethyl-8-ribityllumazine to form riboflavin is catalyzed by riboflavin synthase. The dismutation side-product 5-amino-6-ribitylamino-2,4(1H,3H)-pyrimidinedione is than recycled and fed back to the riboflavin biosynthetic route [PMID 15927885]. Beyond the scope of riboflavin biosynthesis the formation of the flavocoenzymes FMN and FAD is catalyzed by two phosphotransferases, i.e. riboflavin kinase and FMN adenylyltransferase, respectively. The former enzyme has been identified and characterized in Arabidopsis actually demonstrating the bifunctional nature of the enzyme as riboflavin synthase/FMN hydrolase [PMID 16183635].

Steps:
1. 4 H2O + GTP => 3 H+ + 2 phosphate + 2,5-diamino-6-(5-phospho-D-ribosylamino)pyrimidin-4(3H)-one + formate (EC 3.5.4.25; GTP-CYCLOHYDRO-II-RXN)
   enzyme: GTP cyclohydrolase II, encoded by 28653.T000003, 28829.T000005, 30685.T000001, 33786.T000001
2. H+ + H2O + 2,5-diamino-6-(5-phospho-D-ribosylamino)pyrimidin-4(3H)-one => 5-amino-6-(5-phospho-D-ribosylamino)uracil + ammonium (EC 3.5.4.26; RIBOFLAVINSYNDEAM-RXN)
   enzyme: diaminohydroxyphosphoribosylaminopyrimidine deaminase, encoded by 30324.T000001
3. 5-amino-6-(5-phospho-D-ribosylamino)uracil + NADPH + H+ => 5-amino-6-(5-phospho-D-ribitylamino)uracil + NADP+ (EC 1.1.1.193; RIBOFLAVINSYNREDUC-RXN)
   enzyme: 5-amino-6-(5-phosphoribosylamino)uracil reductase, encoded by 29929.T000076, 30324.T000001
4. 5-amino-6-(5-phospho-D-ribitylamino)uracil + H2O => 5-amino-6-(D-ribitylamino)uracil + phosphate (EC 3.1.3.104; RIBOPHOSPHAT-RXN)
   enzyme: 5-amino-6-(5-phospho-D-ribitylamino)uracil phosphatase, encoded by 29729.T000072, 30190.T000449, 30199.T000004
5. D-ribulose 5-phosphate => H+ + formate + 1-deoxy-L-glycero-tetrulose 4-phosphate (EC 4.1.99.12; DIOHBUTANONEPSYN-RXN)
   enzyme: 3,4-dihydroxy-2-butanone-4-phosphate synthase, encoded by 29838.T000003
6. 5-amino-6-(D-ribitylamino)uracil + 1-deoxy-L-glycero-tetrulose 4-phosphate => H+ + 6,7-dimethyl-8-(1-D-ribityl)lumazine + phosphate + 2 H2O (EC 2.5.1.78; LUMAZINESYN-RXN)
   enzyme: 6,7-dimethyl-8-ribityllumazine synthase, encoded by 28623.T000017
   follows step 4
7. H+ + 2 6,7-dimethyl-8-(1-D-ribityl)lumazine => 5-amino-6-(D-ribitylamino)uracil + riboflavin (EC 2.5.1.9; RIBOFLAVIN-SYN-RXN)
   enzyme: riboflavin synthase, encoded by 29983.T000095
8. ATP + riboflavin => FMN + ADP + H+ (EC 2.7.1.26; RIBOFLAVINKIN-RXN)
   enzyme: riboflavin kinase, encoded by 29933.T000043, 29682.T000025
9. FMN + ATP + H+ <=> FAD + diphosphate (EC 2.7.7.2; FADSYN-RXN)
   enzyme: FMN adenylyltransferase, encoded by 30078.T000073, 30180.T000057

Genes (16): 28653.T000003, 28829.T000005, 30685.T000001, 33786.T000001, 30324.T000001, 29929.T000076, 29729.T000072, 30190.T000449, 30199.T000004, 29838.T000003, 28623.T000017, 29983.T000095, 29933.T000043, 29682.T000025, 30078.T000073, 30180.T000057
